Organism: Ogataea arabinofermentans. Proteins placed by automatic annotation (unreviewed entries).

Member: very-long-chain (3R)-3-hydroxyacyl-CoA dehydratase (EC 4.2.1.134). Genes: CANARDRAFT_209385 (A0A1E4SUE9)
  a very-long-chain (3R)-3-hydroxyacyl-CoA = a very-long-chain (2E)-enoyl-CoA + H2O [RHEA:45812]
Member: very-long-chain 3-oxoacyl-CoA reductase (EC 1.1.1.330). Genes: CANARDRAFT_203854 (A0A1E4SUB7)
  a very-long-chain (3R)-3-hydroxyacyl-CoA + NADP(+) = a very-long-chain 3-oxoacyl-CoA + NADPH + H(+) [RHEA:48680]
Other members. Genes: CANARDRAFT_212307 (A0A1E4T2P7)

Pathway: fatty acid biosynthesis (lipid metabolism) in Ogataea arabinofermentans.
